Lipoprotein biosynthesis (signal peptide cleavage) in Maribacter cobaltidurans

Class: Protein modification. Proteins placed by automatic annotation (unreviewed entries).

Other members. Genes: lspA (CJ263_09415, A0A223V4S4), lspA (CJ263_18410, A0A223VAY2)
